Heme A biosynthesis in Flavobacterium cucumis

Class: Porphyrin-containing compound metabolism. Proteins placed by automatic annotation (unreviewed entries).

Sub-pathway: heme A from heme O
Step 1 of 1: heme a synthase (EC 1.17.99.9). Genes: ctaA (SAMN05443547_1495, A0A1M7ZW73)
  Fe(II)-heme o + 2 A + H2O = Fe(II)-heme a + 2 AH2 [RHEA:63388]
